Heme biosynthesis in Dongshaea marina DM2

Genome GCF_003072645.1 (Gammaproteobacteria); 11 of 14 orthologous groups present.

- GlnS, Glutamyl-tRNA synthetase (COG0008; EC 6.1.1.17): DB847_RS06060 (WP_108649885.1, 305 aa), DB847_RS09565 (WP_108650478.1, 556 aa), DB847_RS16920 (WP_108651759.1, 472 aa)
  tRNA(Glu) + L-glutamate + ATP = L-glutamyl-tRNA(Glu) + AMP + diphosphate
- HemA, Glutamyl-tRNA reductase (COG0373; EC 1.2.1.70): DB847_RS18865 (WP_108652092.1, 418 aa)
  (S)-4-amino-5-oxopentanoate + tRNA(Glu) + NADP(+) = L-glutamyl-tRNA(Glu) + NADPH + H(+)
- HemL, Glutamate-1-semialdehyde aminotransferase (COG0001; EC 5.4.3.8): DB847_RS18055 (WP_108651955.1, 426 aa)
  (S)-4-amino-5-oxopentanoate = 5-aminolevulinate
- HemB, Delta-aminolevulinic acid dehydratase (porphobilinogen synthase) (COG0113; EC 4.2.1.24): DB847_RS22515 (WP_199911667.1, 337 aa)
  2 5-aminolevulinate = porphobilinogen + 2 H2O + H(+)
- HemC, Porphobilinogen deaminase (COG0181; EC 2.5.1.61): DB847_RS21640 (WP_108652526.1, 311 aa)
  4 porphobilinogen + H2O = hydroxymethylbilane + 4 NH4(+)
- HemD, Uroporphyrinogen-III synthase (COG1587; EC 4.2.1.75): DB847_RS21635 (WP_108652525.1, 254 aa)
  hydroxymethylbilane = uroporphyrinogen III + H2O
- HemE, Uroporphyrinogen-III decarboxylase (COG0407; EC 4.1.1.37): DB847_RS03600 (WP_267897738.1, 356 aa)
  uroporphyrinogen III + 4 H(+) = coproporphyrinogen III + 4 CO2
- HemF, Coproporphyrinogen III oxidase, oxygen-dependent (COG0408; EC 1.3.3.3): DB847_RS15095 (WP_199911584.1, 274 aa)
  coproporphyrinogen III + O2 + 2 H(+) = protoporphyrinogen IX + 2 CO2 + 2 H2O
- HemN, Coproporphyrinogen III oxidase, SAM-dependent (COG0635; EC 1.3.98.3): DB847_RS01930 (WP_108649200.1, 454 aa), DB847_RS02785 (WP_108649343.1, 385 aa), DB847_RS21885 (WP_108652573.1, 457 aa)
  coproporphyrinogen III + 2 S-adenosyl-L-methionine = protoporphyrinogen IX + 2 5'-deoxyadenosine + 2 L-methionine + 2 CO2
- FldA, Protoporphyrinogen IX dehydrogenase (menaquionone) (COG0716; EC 1.3.5.3): DB847_RS02895 (WP_108649362.1, 172 aa), DB847_RS08390 (WP_108650272.1, 170 aa)
  protoporphyrinogen IX + 3 a quinone = protoporphyrin IX + 3 a quinol
- HemH, Protoheme ferro-lyase (ferrochelatase) (COG0276; EC 4.99.1.1): DB847_RS07740 (WP_234418533.1, 342 aa)
Not found in this genome: HemY (COG1232), HemJ (COG1981), CysG2 (COG1648)
